Arthrobacter sp. UC242_113
==========================

Carbohydrate-active enzymes of this genome, by CAZy family (locus or protein name [GenBank protein]).
Taxonomy ID: 3374550
Lineage: cellular organisms; Bacteria; Bacillati; Actinomycetota; Actinomycetes; Micrococcales; Micrococcaceae; Arthrobacter; unclassified Arthrobacter
Glycoside Hydrolases (GH) in 88 proteins; GlycosylTransferases (GT) in 48 proteins; Carbohydrate Esterases (CE) in 2 proteins; Carbohydrate-Binding Modules (CBM) in 15 proteins

GH1 (2): ACHMXB_13785 [XJN60369.1]; ACHMXB_10910 [XJN59849.1]
GH2 (3): ACHMXB_22710 [XJN64104.1]; ACHMXB_05575 (UidA) [XJN63642.1]; ACHMXB_17680 [XJN61089.1]
GH3 (6): ACHMXB_10495 [XJN63694.1]; ACHMXB_17750 [XJN61102.1]; ACHMXB_17660 [XJN61085.1]; ACHMXB_11925 [XJN60036.1]; ACHMXB_16710 [XJN60906.1]; ACHMXB_16800 [XJN60924.1]
GH4 (1): ACHMXB_10535 [XJN59777.1]
GH13 (11): ACHMXB_16915 [XJN60946.1]; ACHMXB_19335 [XJN61390.1]; ACHMXB_16920 [XJN60947.1]; ACHMXB_21155 [XJN61717.1]; ACHMXB_10580 (TreY) [XJN59786.1]; ACHMXB_00030 [XJN61722.1]; ACHMXB_21160 (TreS) [XJN61718.1]; ACHMXB_17880 (TreS) [XJN63751.1]; ACHMXB_19935 [XJN61494.1]; ACHMXB_05885 [XJN62764.1]; ACHMXB_11195 [XJN59901.1]
GH15 (5): ACHMXB_01475 [XJN61989.1]; ACHMXB_04850 (fragment) [XJN62577.1]; ACHMXB_16015 [XJN60788.1]; ACHMXB_13765 [XJN60365.1]; ACHMXB_14055 [XJN60421.1]
GH16 (2): ACHMXB_07765 [XJN63111.1]; ACHMXB_15360 [XJN60665.1]
GH23 (1): ACHMXB_21335 [XJN63863.1]
GH25 (1): ACHMXB_09435 [XJN63397.1]
GH26 (2): ACHMXB_15275 [XJN60650.1]; ACHMXB_15280 [XJN60651.1]
GH30+CBM13 (1): ACHMXB_18700 [XJN61273.1]
GH32 (8): ACHMXB_04810 [XJN62570.1]; ACHMXB_20515 [XJN61602.1]; ACHMXB_00955 [XJN61890.1]; ACHMXB_12475 (fragment) [XJN60127.1]; ACHMXB_11690 [XJN59989.1]; ACHMXB_05025 [XJN62610.1]; ACHMXB_15565 [XJN60703.1]; ACHMXB_12480 [XJN60128.1]
GH32+CBM38+CBM38 (1): ACHMXB_19320 [XJN61387.1]
GH33 (1): ACHMXB_18045 [XJN61158.1]
GH36 (1): ACHMXB_13515 [XJN60318.1]
GH38 (1): ACHMXB_00300 [XJN61771.1]
GH42 (2): ACHMXB_13300 [XJN60279.1]; ACHMXB_18695 [XJN61272.1]
GH43 (4): ACHMXB_17665 [XJN61086.1]; ACHMXB_17675 (fragment) [XJN61088.1]; ACHMXB_18645 [XJN63757.1]; ACHMXB_17670 (fragment) [XJN61087.1]
GH43+CBM42 (1): ACHMXB_18590 (fragment) [XJN61257.1]
GH43+CBM91 (1): ACHMXB_16715 [XJN60907.1]
GH51 (2): ACHMXB_14375 [XJN60479.1]; ACHMXB_18615 [XJN61261.1]
GH65 (1): ACHMXB_19545 [XJN61431.1]
GH68 (1): ACHMXB_19900 [XJN61488.1]
GH76 (1): ACHMXB_20535 [XJN61606.1]
GH77 (1): ACHMXB_19330 (MalQ) [XJN61389.1]
GH78 (2): ACHMXB_17780 (fragment) [XJN61108.1]; ACHMXB_17755 [XJN61103.1]
GH91 (1): ACHMXB_05035 [XJN62612.1]
GH106 (2): ACHMXB_16735 (fragment) [XJN60911.1]; ACHMXB_16740 (fragment) [XJN60912.1]
GH135 (1): ACHMXB_11455 [XJN59947.1]
GH146+GH146 (1): ACHMXB_18620 [XJN61262.1]
GH172 (1): ACHMXB_00960 [XJN61891.1]
GH176 (6): ACHMXB_14335 [XJN60473.1]; ACHMXB_22040 [XJN64076.1]; ACHMXB_21285 [XJN63855.1]; ACHMXB_05860 [XJN62759.1]; ACHMXB_05825 [XJN62753.1]; ACHMXB_18195 [XJN61185.1]
GH184 (3): ACHMXB_22405 [XJN64070.1]; ACHMXB_10105 [XJN63519.1]; ACHMXB_22785 [XJN64118.1]
GHnc (4): ACHMXB_02420 [XJN62152.1]; ACHMXB_18165 [XJN61182.1]; ACHMXB_13065 [XJN60233.1]; ACHMXB_16020 [XJN60789.1]
GHnc+CBM50 (1): ACHMXB_00705 [XJN61843.1]
GT1 (2): ACHMXB_12645 [XJN60156.1]; ACHMXB_12430 [XJN60120.1]
GT2 (14): ACHMXB_20785 (fragment) [XJN63781.1]; ACHMXB_09510 [XJN63412.1]; ACHMXB_06905 [XJN62951.1]; ACHMXB_17325 [XJN61019.1]; ACHMXB_09500 [XJN63410.1]; ACHMXB_15410 [XJN60675.1]; ACHMXB_09530 [XJN63416.1]; ACHMXB_15370 [XJN60667.1]; ACHMXB_15365 [XJN60666.1]; ACHMXB_15260 [XJN60647.1]; ACHMXB_15380 [XJN60669.1]; ACHMXB_12170 [XJN60076.1]; ACHMXB_07695 [XJN63097.1]; ACHMXB_09105 [XJN63341.1]
GT4 (13): ACHMXB_06620 (GlgA) [XJN62899.1]; ACHMXB_19705 [XJN61460.1]; ACHMXB_10540 (MshA) [XJN59778.1]; ACHMXB_07300 [XJN63024.1]; ACHMXB_20370 [XJN61573.1]; ACHMXB_12340 (fragment) [XJN60104.1]; ACHMXB_15100 (MshA) [XJN60615.1]; ACHMXB_02980 [XJN62251.1]; ACHMXB_05855 (fragment) [XJN62758.1]; ACHMXB_11475 (fragment) [XJN59951.1]; ACHMXB_20745 [XJN63780.1]; ACHMXB_01690 [XJN62027.1]; ACHMXB_12350 [XJN60106.1]
GT9 (2): ACHMXB_19685 [XJN61457.1]; ACHMXB_19725 [XJN61463.1]
GT20 (1): ACHMXB_00060 [XJN61728.1]
GT26 (1): ACHMXB_09110 [XJN63342.1]
GT28 (1): ACHMXB_04035 (MurG) [XJN62434.1]
GT35 (1): ACHMXB_21150 (GlgP) [XJN61716.1]
GT39 (1): ACHMXB_02380 [XJN62146.1]
GT51 (3): ACHMXB_13555 [XJN60326.1]; ACHMXB_18070 [XJN61163.1]; ACHMXB_19810 [XJN61477.1]
GT87 (2): ACHMXB_11305 [XJN59920.1]; ACHMXB_11290 [XJN59917.1]
GT119 (3): ACHMXB_04030 (FtsW) [XJN62433.1]; ACHMXB_17390 [XJN61032.1]; ACHMXB_05690 (FtsW) [XJN62729.1]
GTnc (4): ACHMXB_19700 [XJN61459.1]; ACHMXB_16280 [XJN60825.1]; ACHMXB_12300 (fragment) [XJN60099.1]; ACHMXB_19655 [XJN61452.1]
CE9 (1): ACHMXB_18360 (NagA) [XJN61217.1]
CE14 (1): ACHMXB_02190 (McA) [XJN62115.1]
CBM48+GH13 (5): ACHMXB_10585 (GlgX) [XJN59787.1]; ACHMXB_10575 (TreZ) [XJN59785.1]; ACHMXB_21165 [XJN61719.1]; ACHMXB_11825 (GlgX) [XJN60016.1]; ACHMXB_21135 (GlgX) [XJN61713.1]
CBM50 (5): ACHMXB_11355 [XJN59929.1]; ACHMXB_03475 [XJN62336.1]; ACHMXB_09585 [XJN63427.1]; ACHMXB_05970 [XJN62780.1]; ACHMXB_16815 [XJN60927.1]